# Lysine biosynthesis - Flavobacterium okayamense
KEGG pathway fok00300
Organism: Flavobacterium okayamense (Prokaryotes > Bacteria > Bacteroidota > Flavobacterium)
Derived from the reference map by orthology, which does not show that the pathway is active here.
Only part of this genome's gene assignments is listed here.
Class: Metabolism > Amino acid metabolism

[Lysine biosynthesis, succinyl-DAP pathway, aspartate => lysine (module M00016, partly present)]
1. L-Aspartate => 4-Phospho-L-aspartate. ATP + L-Aspartate <=> ADP + 4-Phospho-L-aspartate (R00480, EC 2.7.2.4). Catalysed by aspartate kinase: lysC (KK2020170_04390); bifunctional aspartokinase / homoserine dehydrogenase 1: thrA (KK2020170_10610).
2. 4-Phospho-L-aspartate => L-Aspartate 4-semialdehyde. L-Aspartate 4-semialdehyde + Orthophosphate + NADP+ <=> 4-Phospho-L-aspartate + NADPH + H+ (R02291, EC 1.2.1.11). Catalysed by aspartate-semialdehyde dehydrogenase: asd (KK2020170_04720).
3. L-Aspartate 4-semialdehyde => (2S,4S)-4-Hydroxy-2,3,4,5-tetrahydrodipicolinate. L-Aspartate 4-semialdehyde + Pyruvate <=> (2S,4S)-4-Hydroxy-2,3,4,5-tetrahydrodipicolinate + H2O (R10147, EC 4.3.3.7). Catalysed by 4-hydroxy-tetrahydrodipicolinate synthase: dapA (KK2020170_23700).
4. (2S,4S)-4-Hydroxy-2,3,4,5-tetrahydrodipicolinate => 2,3,4,5-Tetrahydrodipicolinate. 2,3,4,5-Tetrahydrodipicolinate + NAD+ + H2O <=> (2S,4S)-4-Hydroxy-2,3,4,5-tetrahydrodipicolinate + NADH + H+ (R04198, EC 1.17.1.8). Catalysed by 4-hydroxy-tetrahydrodipicolinate reductase: dapB (KK2020170_13500). Alternatively: 2,3,4,5-Tetrahydrodipicolinate + NADP+ + H2O <=> (2S,4S)-4-Hydroxy-2,3,4,5-tetrahydrodipicolinate + NADPH + H+ (R04199, EC 1.17.1.8). Catalysed by 4-hydroxy-tetrahydrodipicolinate reductase: dapB.
5. 2,3,4,5-Tetrahydrodipicolinate => N-Succinyl-2-L-amino-6-oxoheptanedioate. Succinyl-CoA + 2,3,4,5-Tetrahydrodipicolinate + H2O <=> CoA + N-Succinyl-2-L-amino-6-oxoheptanedioate (R04365, EC 2.3.1.117). Catalysed by 2,3,4,5-tetrahydropyridine-2,6-dicarboxylate N-succinyltransferase: dapD (KK2020170_15520).
6. N-Succinyl-2-L-amino-6-oxoheptanedioate <=> N-Succinyl-LL-2,6-diaminoheptanedioate. N-Succinyl-LL-2,6-diaminoheptanedioate + 2-Oxoglutarate <=> N-Succinyl-2-L-amino-6-oxoheptanedioate + L-Glutamate (R04475, EC 2.6.1.17). Catalysed by acetylornithine/N-succinyldiaminopimelate aminotransferase: argD (KK2020170_15640).
7. N-Succinyl-LL-2,6-diaminoheptanedioate => LL-2,6-Diaminoheptanedioate. Reaction R02734.
8. LL-2,6-Diaminoheptanedioate <=> meso-2,6-Diaminoheptanedioate (R02735, EC 5.1.1.7). Catalysed by diaminopimelate epimerase: dapF (KK2020170_00080).
9. meso-2,6-Diaminoheptanedioate => L-Lysine. meso-2,6-Diaminoheptanedioate <=> L-Lysine + CO2 (R00451, EC 4.1.1.20). Catalysed by diaminopimelate decarboxylase: KK2020170_24070.

[Further reactions]
- meso-2,6-Diaminoheptanedioate => UDP-N-acetylmuramoyl-L-alanyl-gamma-D-glutamyl-meso-2,6-diaminopimelate. ATP + UDP-N-acetylmuramoyl-L-alanyl-D-glutamate + meso-2,6-Diaminoheptanedioate <=> ADP + Orthophosphate + UDP-N-acetylmuramoyl-L-alanyl-gamma-D-glutamyl-meso-2,6-diaminopimelate (R02788, EC 6.3.2.13). Catalysed by UDP-N-acetylmuramoyl-L-alanyl-D-glutamate--2,6-diaminopimelate ligase: murE (KK2020170_02390).
- UDP-N-acetylmuramoyl-L-alanyl-gamma-D-glutamyl-meso-2,6-diaminopimelate => UDP-N-acetylmuramoyl-L-alanyl-D-glutamyl-6-carboxy-L-lysyl-D-alanyl-D-alanine. ATP + UDP-N-acetylmuramoyl-L-alanyl-gamma-D-glutamyl-meso-2,6-diaminopimelate + D-Alanyl-D-alanine <=> ADP + Orthophosphate + UDP-N-acetylmuramoyl-L-alanyl-D-glutamyl-6-carboxy-L-lysyl-D-alanyl-D-alanine (R04617, EC 6.3.2.10). Catalysed by Alr-MurF fusion protein: mur_alr (KK2020170_04700); UDP-N-acetylmuramoyl-tripeptide--D-alanyl-D-alanine ligase: murF (KK2020170_11100).
- L-Homoserine <=> L-Aspartate 4-semialdehyde. L-Homoserine + NAD+ <=> L-Aspartate 4-semialdehyde + NADH + H+ (R01773, EC 1.1.1.3). Catalysed by bifunctional aspartokinase / homoserine dehydrogenase 1: thrA.
- L-Homoserine <=> L-Aspartate 4-semialdehyde. L-Homoserine + NADP+ <=> L-Aspartate 4-semialdehyde + NADPH + H+ (R01775, EC 1.1.1.3). Catalysed by bifunctional aspartokinase / homoserine dehydrogenase 1: thrA.
